L-arabinan degradation in Mucilaginibacter rubeus

Class: Glycan metabolism. Proteins placed by automatic annotation (unreviewed entries).

Other members. Genes: DEO27_030510 (A0A5C1I9M1)
